Heme O biosynthesis in Kocuria tytonis

Class: Porphyrin-containing compound metabolism. Proteins placed by automatic annotation (unreviewed entries).

Sub-pathway: heme O from protoheme
Step 1 of 1: heme o synthase (EC 2.5.1.141). Genes: ctaB (C1C97_001930, A0A495AAU4)
  heme b + (2E,6E)-farnesyl diphosphate + H2O = Fe(II)-heme o + diphosphate [RHEA:28070]
